Menaquinone biosynthesis in Roseibium marinum

Class: Quinol/quinone metabolism. Proteins placed by automatic annotation (unreviewed entries).

Sub-pathway: menaquinol from 1,4-dihydroxy-2-naphthoate
Step 2 of 2: demethylmenaquinone methyltransferase (EC 2.1.1.163); 2-methoxy-6-polyprenyl-1,4-benzoquinol methylase (EC 2.1.1.201). Genes: ubiE (CLV41_101419, A0A2S3V2R3)
  a 2-demethylmenaquinol + S-adenosyl-L-methionine = a menaquinol + S-adenosyl-L-homocysteine + H(+) [RHEA:42640]
  a 2-methoxy-6-(all-trans-polyprenyl)benzene-1,4-diol + S-adenosyl-L-methionine = a 5-methoxy-2-methyl-3-(all-trans-polyprenyl)benzene-1,4-diol + S-adenosyl-L-homocysteine + H(+) [RHEA:28286]
